A KEGG organism pathway
Organism: Alpha proteobacterium HIMB5 (Prokaryotes > Bacteria > Alphaproteobacteria > unclassified Pelagibacteraceae)
The steps and any description are KEGG's general ones. This genome's genes are matched to them by orthology.

## Reaction sequence 1 (genes listed for only part of it)
1. D-Glyceraldehyde 3-phosphate + Pyruvate <=> 1-Deoxy-D-xylulose 5-phosphate. Pyruvate + D-Glyceraldehyde 3-phosphate <=> 1-Deoxy-D-xylulose 5-phosphate + CO2 (R05636, EC 2.2.1.7). Catalysed by 1-deoxy-D-xylulose-5-phosphate synthase: HIMB5_00010430.
2. 1-Deoxy-D-xylulose 5-phosphate => 2-C-Methyl-D-erythritol 4-phosphate. 2-C-Methyl-D-erythritol 4-phosphate + NADP+ <=> 1-Deoxy-D-xylulose 5-phosphate + NADPH + H+ (R05688, EC 1.1.1.267). Catalysed by 1-deoxy-D-xylulose-5-phosphate reductoisomerase: HIMB5_00005690.
3. 2-C-Methyl-D-erythritol 4-phosphate => 4-(Cytidine 5'-diphospho)-2-C-methyl-D-erythritol. 2-C-Methyl-D-erythritol 4-phosphate + CTP <=> 4-(Cytidine 5'-diphospho)-2-C-methyl-D-erythritol + Diphosphate (R05633, EC 2.7.7.60). Catalysed by 2-C-methyl-D-erythritol 4-phosphate cytidylyltransferase / 2-C-methyl-D-erythritol 2,4-cyclodiphosphate synthase: HIMB5_00005940.
4. 4-(Cytidine 5'-diphospho)-2-C-methyl-D-erythritol => 2-Phospho-4-(cytidine 5'-diphospho)-2-C-methyl-D-erythritol. 4-(Cytidine 5'-diphospho)-2-C-methyl-D-erythritol + ATP <=> 2-Phospho-4-(cytidine 5'-diphospho)-2-C-methyl-D-erythritol + ADP (R05634, EC 2.7.1.148). Catalysed by 4-diphosphocytidyl-2-C-methyl-D-erythritol kinase: HIMB5_00001460.
5. 2-Phospho-4-(cytidine 5'-diphospho)-2-C-methyl-D-erythritol => 2-C-Methyl-D-erythritol 2,4-cyclodiphosphate. 2-Phospho-4-(cytidine 5'-diphospho)-2-C-methyl-D-erythritol <=> 2-C-Methyl-D-erythritol 2,4-cyclodiphosphate + CMP (R05637, EC 4.6.1.12). Catalysed by 2-C-methyl-D-erythritol 4-phosphate cytidylyltransferase / 2-C-methyl-D-erythritol 2,4-cyclodiphosphate synthase: HIMB5_00005940.
6. 2-C-Methyl-D-erythritol 2,4-cyclodiphosphate => 1-Hydroxy-2-methyl-2-butenyl 4-diphosphate. 2-C-Methyl-D-erythritol 2,4-cyclodiphosphate + 2 Reduced ferredoxin <=> 1-Hydroxy-2-methyl-2-butenyl 4-diphosphate + H2O + 2 Oxidized ferredoxin (R08689, EC 1.17.7.1). Catalysed by (E)-4-hydroxy-3-methylbut-2-enyl-diphosphate synthase: HIMB5_00011440. Alternatively: 1-Hydroxy-2-methyl-2-butenyl 4-diphosphate + H2O + Oxidized flavodoxin <=> 2-C-Methyl-D-erythritol 2,4-cyclodiphosphate + Reduced flavodoxin (R10859, EC 1.17.7.3). Catalysed by (E)-4-hydroxy-3-methylbut-2-enyl-diphosphate synthase: HIMB5_00011440.
7. 1-Hydroxy-2-methyl-2-butenyl 4-diphosphate => Isopentenyl diphosphate. 1-Hydroxy-2-methyl-2-butenyl 4-diphosphate + 2 Reduced ferredoxin + 2 H+ <=> Isopentenyl diphosphate + 2 Oxidized ferredoxin + H2O (R05884, EC 1.17.7.4). Catalysed by 4-hydroxy-3-methylbut-2-en-1-yl diphosphate reductase: HIMB5_00001270.
8. Isopentenyl diphosphate <=> Dimethylallyl diphosphate. Reaction R01123. No gene is listed for this step.

## Reaction sequence 2 (genes listed for only part of it)
1. Dimethylallyl diphosphate + Isopentenyl diphosphate => Geranyl diphosphate. Dimethylallyl diphosphate + Isopentenyl diphosphate <=> Diphosphate + Geranyl diphosphate (R01658, EC 2.5.1.1). Catalysed by farnesyl diphosphate synthase: HIMB5_00010440.
2. Geranyl diphosphate + Isopentenyl diphosphate => trans,trans-Farnesyl diphosphate. Geranyl diphosphate + Isopentenyl diphosphate <=> Diphosphate + trans,trans-Farnesyl diphosphate (R02003, EC 2.5.1.10). Catalysed by farnesyl diphosphate synthase: HIMB5_00010440.
3. trans,trans-Farnesyl diphosphate + Isopentenyl diphosphate => Geranylgeranyl diphosphate. Reaction R02061. No gene is listed for this step.

## Further reactions
  Acetyl-CoA <=> Acetoacetyl-CoA. 2 Acetyl-CoA <=> CoA + Acetoacetyl-CoA (R00238, EC 2.3.1.9). Catalysed by acetyl-CoA C-acetyltransferase: HIMB5_00012860.
  1-Hydroxy-2-methyl-2-butenyl 4-diphosphate => Dimethylallyl diphosphate. Dimethylallyl diphosphate + 2 Oxidized ferredoxin + H2O <=> 1-Hydroxy-2-methyl-2-butenyl 4-diphosphate + 2 Reduced ferredoxin + 2 H+ (R08210, EC 1.17.7.4). Catalysed by 4-hydroxy-3-methylbut-2-en-1-yl diphosphate reductase: HIMB5_00001270.
  trans,trans-Farnesyl diphosphate => di-trans,poly-cis-Undecaprenyl diphosphate. trans,trans-Farnesyl diphosphate + 8 Isopentenyl diphosphate <=> di-trans,poly-cis-Undecaprenyl diphosphate + 8 Diphosphate (R06447, EC 2.5.1.31). Catalysed by undecaprenyl diphosphate synthase: HIMB5_00005660.
  trans,trans-Farnesyl diphosphate => all-trans-Octaprenyl diphosphate. trans,trans-Farnesyl diphosphate + 5 Isopentenyl diphosphate <=> all-trans-Octaprenyl diphosphate + 5 Diphosphate (R09248, EC 2.5.1.90). Catalysed by octaprenyl-diphosphate synthase: HIMB5_00010400.

## Compounds on the reference map, across all species
Pyruvate; Acetyl-CoA; D-Glyceraldehyde 3-phosphate; Isopentenyl diphosphate; Dimethylallyl diphosphate; Acetoacetyl-CoA; Geranyl diphosphate; Geranylgeranyl diphosphate; (S)-3-Hydroxy-3-methylglutaryl-CoA; (R)-Mevalonate; trans,trans-Farnesyl diphosphate; (R)-5-Phosphomevalonate; (2E,6E)-Farnesol; (R)-5-Diphosphomevalonate; all-trans-Hexaprenyl diphosphate; cis-1,4-Polyisoprene; 2-trans,6-trans-Farnesal; all-trans-Nonaprenyl diphosphate; all-trans-Octaprenyl diphosphate; all-trans-Heptaprenyl diphosphate; all-trans-Pentaprenyl diphosphate; Protein C-terminal S-farnesyl-L-cysteine; di-trans,poly-cis-Undecaprenyl diphosphate; Protein C-terminal S-farnesyl-L-cysteine methyl ester; Phytyl diphosphate; ditrans,polycis-Polyprenyl diphosphate; Polyprenol; 2-C-Methyl-D-erythritol 4-phosphate; 4-(Cytidine 5'-diphospho)-2-C-methyl-D-erythritol; 2-Phospho-4-(cytidine 5'-diphospho)-2-C-methyl-D-erythritol; 1-Deoxy-D-xylulose 5-phosphate; 2-C-Methyl-D-erythritol 2,4-cyclodiphosphate; 1-Hydroxy-2-methyl-2-butenyl 4-diphosphate; Isoprene; 2-cis,6-trans-Farnesyl diphosphate; all-trans-Decaprenyl diphosphate; trans,octacis-Decaprenyl diphosphate; Farnesylcysteine; 2-cis,6-cis-Farnesyl diphosphate; tritrans,heptacis-Undecaprenyl diphosphate; trans,polycis-Polyprenyl diphosphate; S-Farnesyl protein; trans,trans-Farnesyl phosphate; Isopentenyl phosphate; (R)-Mevalonate 3-phosphate; (R)-Mevalonate 3,5-bisphosphate; trans-Anhydromevalonate 5-phosphate

This pathway is Terpenoid backbone biosynthesis - Alpha proteobacterium HIMB5.
KEGG pathway apm00900
Class: Metabolism > Metabolism of terpenoids and polyketides

Terpenoids, also known as isoprenoids, are a large class of natural products consisting of isoprene (C5) units. There are two biosynthetic pathways, the mevalonate pathway and the non-mevalonate pathway or the MEP/DOXP pathway, for the terpenoid building blocks: isopentenyl diphosphate (IPP) and dimethylallyl diphosphate (DMAPP). The action of prenyltransferases then generates higher-order building blocks: geranyl diphosphate (GPP), farsenyl diphosphate (FPP), and geranylgeranyl diphosphate (GGPP), which are the precursors of monoterpenoids (C10), sesquiterpenoids (C15), and diterpenoids (C20), respectively. Condensation of these building blocks gives rise to the precursors of sterols (C30) and carotenoids (C40). The MEP/DOXP pathway is absent in higher animals and fungi, but in green plants the MEP/DOXP and mevalonate pathways co-exist in separate cellular compartments. The MEP/DOXP pathway, operating in the plastids, is responsible for the formation of essential oil monoterpenes and linalyl acetate, some sesquiterpenes, diterpenes, and carotenoids and phytol. The mevalonate pathway, operating in the cytosol, gives rise to triterpenes, sterols, and most sesquiterpenes.

## Related pathways
  Glycolysis / Gluconeogenesis; Ubiquinone and other terpenoid-quinone biosynthesis; Cysteine and methionine metabolism; Carotenoid biosynthesis
